AMP biosynthesis via salvage pathway in Allofrancisella frigidaquae

Class: Purine metabolism. Proteins placed by automatic annotation (unreviewed entries).

Sub-pathway: AMP from ADP
Step 1 of 1: adenylate kinase (EC 2.7.4.3). Genes: adk (E3E15_03615, A0A6M3HTA4)
  AMP + ATP = 2 ADP [RHEA:12973]

Sub-pathway: AMP from adenine
Step 1 of 1: adenine phosphoribosyltransferase (EC 2.4.2.7). Genes: apt (E3E15_07585, A0A6M3HVM4)
  AMP + diphosphate = 5-phospho-alpha-D-ribose 1-diphosphate + adenine [RHEA:16609]
